Organism: Streptomyces zhaozhouensis. Proteins placed by automatic annotation (unreviewed entries).

Sub-pathway: L-methionine from S-methyl-5-thio-alpha-D-ribose 1-phosphate
Step 1 of 6: S-methyl-5-thioribose-1-phosphate isomerase (EC 5.3.1.23). Genes: mtnA (SAMN06297387_1207, A0A286E203)
  5-(methylsulfanyl)-alpha-D-ribose 1-phosphate = 5-(methylsulfanyl)-D-ribulose 1-phosphate [RHEA:19989]

Pathway: L-methionine biosynthesis via salvage pathway (amino-acid biosynthesis) in Streptomyces zhaozhouensis.
